Organism: Chenopodium quinoa
Source: MapMan bin assignment (PLAZA 5.0)

Genes assigned to this bin (6):
- AUR62010695
- AUR62017187
- LOC110683428 (cytochrome P450 86A1-like)
- LOC110688292 (cytochrome P450 86A1-like)
- LOC110714053 (cytochrome P450 86A8-like)
- LOC110731547 (cytochrome P450 86A8-like)

MapMan bin: Cell wall organisation > cutin and suberin > cuticular lipid formation > fatty acyl omega-hydroxylase (CYP86A)
Identifier: 21.9.1.1
Parent bin: Cell wall organisation > cutin and suberin > cuticular lipid formation
